Organism: Parafrankia colletiae. Proteins placed by automatic annotation (unreviewed entries).

Sub-pathway: 2-hydroxy-3-oxobutyl phosphate from D-ribulose 5-phosphate
Step 1 of 1: 3,4-dihydroxy-2-butanone-4-phosphate synthase (EC 4.1.99.12); GTP cyclohydrolase II (EC 3.5.4.25). Genes: ribBA (CC117_13515, A0A1S1R2P0)
  D-ribulose 5-phosphate = (2S)-2-hydroxy-3-oxobutyl phosphate + formate + H(+) [RHEA:18457]
  GTP + 4 H2O = 2,5-diamino-6-hydroxy-4-(5-phosphoribosylamino)-pyrimidine + formate + 2 phosphate + 3 H(+) [RHEA:23704]

Sub-pathway: riboflavin from 2-hydroxy-3-oxobutyl phosphate and 5-amino-6-(D-ribitylamino)uracil
Step 1 of 2: 6,7-dimethyl-8-ribityllumazine synthase (EC 2.5.1.78). Genes: ribH (CC117_13520, A0A1S1R912)
  (2S)-2-hydroxy-3-oxobutyl phosphate + 5-amino-6-(D-ribitylamino)uracil = 6,7-dimethyl-8-(1-D-ribityl)lumazine + phosphate + 2 H2O + H(+) [RHEA:26152]

Pathway: riboflavin biosynthesis (cofactor biosynthesis) in Parafrankia colletiae.
